NAD de novo biosynthesis I (from aspartate)

Organism: Zea mays HP301
Source: MaizeGDB_E2P2_HP301 E2P2 pathway table (computationally predicted pathway/genome database)

Reaction steps:
1. L-aspartate + dioxygen => H+ + 2-iminosuccinate + hydrogen peroxide (EC 1.4.3.16; L-ASPARTATE-OXID-RXN)
   enzyme: L-aspartate oxidase, encoded by Zm00027ab235490
2. 2-iminosuccinate + glycerone phosphate => quinolinate + 2 H2O + phosphate (EC 2.5.1.72; QUINOLINATE-SYNTHA-RXN)
   enzyme: quinolinate synthase, encoded by Zm00027ab131210
3. 5-phospho-α-D-ribose 1-diphosphate + quinolinate + 2 H+ => β-nicotinate D-ribonucleotide + diphosphate + CO2 (EC 2.4.2.19; QUINOPRIBOTRANS-RXN)
   enzyme: nicotinate-nucleotide diphosphorylase (carboxylating), encoded by Zm00027ab104940, Zm00027ab325330, Zm00027ab325340
4. β-nicotinate D-ribonucleotide + ATP + H+ => nicotinate adenine dinucleotide + diphosphate (EC 2.7.7.18; NICONUCADENYLYLTRAN-RXN)
   enzyme: nicotinate-nucleotide adenylyltransferase, encoded by Zm00027ab194540
5. ammonium + ATP + nicotinate adenine dinucleotide => H+ + AMP + diphosphate + NAD+ (EC 6.3.1.5; NAD-SYNTH-NH3-RXN)
   no enzyme is linked to this step in the database
6. ATP + nicotinate adenine dinucleotide + L-glutamine + H2O => H+ + L-glutamate + AMP + diphosphate + NAD+ (EC 6.3.5.1; NAD-SYNTH-GLN-RXN)
   enzyme: NAD(+) synthase (glutamine-hydrolyzing), encoded by Zm00027ab095400
   follows step 4

Genes (7): Zm00027ab235490, Zm00027ab131210, Zm00027ab104940, Zm00027ab325330, Zm00027ab325340, Zm00027ab194540, Zm00027ab095400

Identifier: PYRIDNUCSYN-PWY
Synonyms: nicotinamide adenine dinucleotide biosynthesis
Pathway class: NAD Biosynthesis
Evidence in the reference record: experimental

Summary (from the reference record of this pathway):
General background Nicotinamide adenine dinucleotide (NAD) and its phosphorylated derivative, nicotinamide adenine dinucleotide phosphate (NADP) are two of the most important coenzymes in redox reactions in the cell. Generally, NAD is involved in catabolic reactions, while NADP is involved in anabolic reactions. Because of the positive charge on the nitrogen atom in the nicotinamide ring, the oxidized forms of these compounds are often depicted as NAD+ and NADP+, respectively. Most oxidation reactions in cells are accomplished by the removal of hydrogen atoms. In reactions where NAD or NADP participate, two hydrogen atoms are typically removed from the substrate. During the reduction of NAD+ (or NADP+) the molecule acquires two electrons and one proton, while the second proton is released into the medium. Thus a typical reaction involving NAD is in the form: NAD+ + 2H -> NADH + H+ Additional roles for NAD in the cell have been suggested, including involvement in transcriptional regulation, longevity, and age-associated diseases. In yeast, it has been shown that NAD affects longevity and transcriptional silencing through the regulation of the Sir2p family of NAD-dependent deacetylases [PMID 12648681, 14724176]. NAD is synthesized via two major pathway families in both prokaryotic and eukaryotic systems; the de novo pathway, and the salvage pathway. About this pathway As a general rule, most prokaryotes utilize the aspartate de novo pathway, in which the nicotinate moiety of NAD is synthesized from aspartate [PMID 11153263], while in eukaryotes, the de novo pathway starts with tryptophan [PMID 12062417] (NAD de novo biosynthesis II (from tryptophan)). The first attempt to elucidate a procaryotic pathway to NAD was reported by Ortega and Brown in 1960 [PMID 13731310]. They implicated (incorrectly) glycerol and a dicarboxylic acid as precursors in the synthesis of the pyridine ring of NAD in E. coli. Subsequent work by Chandler et al. [PMID 4321550] established that L-aspartate is the dicarboxylic acid precursor. Suzuki et al., in 1973, established that the three carbon precursor is dihydroxyacetone phosphate (DHAP) and not glycerol [PMID 4351074]. In addition, Andreoli et al demonstrated that quinolinate was a key intermediate in this pathway [PMID 14013029]. Eventually it became clear that quinolinate is indeed a precursor, not only in this pathway, but in all known NAD biosynthetic pathways. In plants: In plants current evidence strongly supports the NAD biosynthetic route from L-aspartate. However, the finding of gene homologs encoding enzymes of the early steps in the kynurenine pathway (NAD de novo biosynthesis II (from tryptophan) in the genome sequence of rice (Oryza sativa) does not rule out this pathway in monocotyledones and remains to be further investigated [PMID 16698895] [PMID 14977569]. The genome of the dicotyledonous plant Arabidopsis thaliana contains homologs to all genes that encode enzymatic steps in the corresponding bacterial pathway (this pathway). Many of those homologous sequences are found in cDNA databases [PMID 14593172] which indicates their transcription and functional role as protein encoding genes. The first reaction is the conversion of L-aspartate to iminoaspartate catalyzed by the L-aspartate oxidase (AO). This enzyme has been partially purified from cotton [PMID 6338879]. The cDNA has also been isolated from Arabidopsis thaliana and its molecular function confirmed through functional complementation of L-aspartate oxidase deficient E. coli mutants (nadB-) [PMID 16698895]. It should be pointed out that the catalyzed reaction differs from the enzyme of the same name, assigned to EC 1.4.3.16, which deaminates L-aspartate forming oxaloacetate and NH3. Comparable to the L-aspartate oxidase of Arabidopsis thaliana the quinolinate synthase (QS) of this plant has been identified using a genomic approach. It could be demonstrated that the recombinant protein complemented quinolinate synthase deficient E. coli mutants (nadA-) as well as the embryo-lethal phenotype of the homozygous allele in Arabidopsis [PMID 16698895]. The third reaction in the early steps of NAD biosynthesis from L-aspartate is catalyzed by quinolinate phosphoribosyltransferase (QPRtase) which has been isolated and characterized from different plants [PMID 4422841] [PMID 11198422] [PMID 16698895]. The enzyme catalyzes the formation of nicotinate mononucleotide (NaMN) the first intermediate that is also a component of the NAD recycling cycle [PMID 16714307]. The activity of the last two enzymes of the pathway, nicotinic-acid mononucleotide adenylyltransferase (NaMN-AT) and NAD synthase (NAD-S) has been determined in tobacco. For Arabidopsis thaliana those enzymes have been shown to exist as homologs in the genome, each of them encoded by a single gene [PMID 16698895] [PMID 14977569] but their biochemical function remains to be confirmed.
